# Protein modification > phosphorylation > TKL protein kinase superfamily > protein kinase (LRR-IX)

Organism: Gossypium hirsutum
Source: MapMan bin assignment (PLAZA 5.0)

Genes assigned to this bin (20):
- Gohir.A01G201500
- Gohir.A02G018000
- Gohir.A07G113100
- Gohir.A09G098800
- Gohir.A09G134300
- Gohir.A09G207501
- Gohir.A10G129400
- Gohir.A11G169100
- Gohir.A12G154100
- Gohir.A13G028100
- Gohir.D01G191400
- Gohir.D02G021200
- Gohir.D07G116600
- Gohir.D09G098200
- Gohir.D09G130800
- Gohir.D09G201100
- Gohir.D10G136800
- Gohir.D11G175300
- Gohir.D12G157200
- Gohir.D13G026900

Identifier: 18.4.1.9
Parent bin: Protein modification > phosphorylation > TKL protein kinase superfamily
